Organism: Pedococcus bigeumensis. Proteins placed by automatic annotation (unreviewed entries).

Sub-pathway: L-histidine from 5-phospho-alpha-D-ribose 1-diphosphate
Step 1 of 9: ATP phosphoribosyltransferase (EC 2.4.2.17). Genes: hisG (EAH86_04840, A0A502D3I5)
  1-(5-phospho-beta-D-ribosyl)-ATP + diphosphate = 5-phospho-alpha-D-ribose 1-diphosphate + ATP [RHEA:18473]
Step 2 of 9: phosphoribosyl-ATP diphosphatase (EC 3.6.1.31). Genes: hisE (EAH86_04835, A0A502D2G3)
  1-(5-phospho-beta-D-ribosyl)-ATP + H2O = 1-(5-phospho-beta-D-ribosyl)-5'-AMP + diphosphate + H(+) [RHEA:22828]
Step 3 of 9: phosphoribosyl-AMP cyclohydrolase (EC 3.5.4.19); phosphoribosyl-ATP diphosphatase (EC 3.6.1.31). Genes: hisI (EAH86_05115, A0A502D1V4)
  1-(5-phospho-beta-D-ribosyl)-5'-AMP + H2O = 1-(5-phospho-beta-D-ribosyl)-5-[(5-phospho-beta-D-ribosylamino)methylideneamino]imidazole-4-carboxamide [RHEA:20049]
  1-(5-phospho-beta-D-ribosyl)-ATP + H2O = 1-(5-phospho-beta-D-ribosyl)-5'-AMP + diphosphate + H(+) [RHEA:22828]
Step 4 of 9: 1-(5-phosphoribosyl)-5-[(5-phosphoribosylamino)methylideneamino]imidazole-4-carboxamide isomerase (EC 5.3.1.16). Genes: priA (EAH86_04300, A0A502D420)
  1-(5-phospho-beta-D-ribosyl)-5-[(5-phospho-beta-D-ribosylamino)methylideneamino]imidazole-4-carboxamide = 5-[(5-phospho-1-deoxy-D-ribulos-1-ylimino)methylamino]-1-(5-phospho-beta-D-ribosyl)imidazole-4-carboxamide [RHEA:15469]
Step 5 of 9: imidazole glycerol-phosphate synthase (EC 4.3.2.10). Genes: hisF (EAH86_04875, A0A502D3V6)
  5-[(5-phospho-1-deoxy-D-ribulos-1-ylimino)methylamino]-1-(5-phospho-beta-D-ribosyl)imidazole-4-carboxamide + L-glutamine = D-erythro-1-(imidazol-4-yl)glycerol 3-phosphate + 5-amino-1-(5-phospho-beta-D-ribosyl)imidazole-4-carboxamide + L-glutamate + H(+) [RHEA:24793]
Step 5 of 9: imidazole glycerol-phosphate synthase (EC 4.3.2.10); glutaminase (EC 3.5.1.2). Genes: hisH (EAH86_04290, A0A502D4B6)
  5-[(5-phospho-1-deoxy-D-ribulos-1-ylimino)methylamino]-1-(5-phospho-beta-D-ribosyl)imidazole-4-carboxamide + L-glutamine = D-erythro-1-(imidazol-4-yl)glycerol 3-phosphate + 5-amino-1-(5-phospho-beta-D-ribosyl)imidazole-4-carboxamide + L-glutamate + H(+) [RHEA:24793]
  L-glutamine + H2O = L-glutamate + NH4(+) [RHEA:15889]
Step 6 of 9: imidazoleglycerol-phosphate dehydratase (EC 4.2.1.19). Genes: hisB (EAH86_04280, A0A502D7A1)
  D-erythro-1-(imidazol-4-yl)glycerol 3-phosphate = 3-(imidazol-4-yl)-2-oxopropyl phosphate + H2O [RHEA:11040]
Step 7 of 9: histidinol-phosphate transaminase (EC 2.6.1.9). Genes: hisC (EAH86_04275, A0A502D4I0)
  L-histidinol phosphate + 2-oxoglutarate = 3-(imidazol-4-yl)-2-oxopropyl phosphate + L-glutamate [RHEA:23744]
Step 8 of 9: histidinol-phosphatase (EC 3.1.3.15). Genes: hisN (EAH86_12285, A0A502CTF5)
  L-histidinol phosphate + H2O = L-histidinol + phosphate [RHEA:14465]
Step 9 of 9: histidinol dehydrogenase (EC 1.1.1.23). Genes: hisD (EAH86_04270, A0A502D5I0)
  L-histidinol + 2 NAD(+) + H2O = L-histidine + 2 NADH + 3 H(+) [RHEA:20641]

Pathway: L-histidine biosynthesis (amino-acid biosynthesis) in Pedococcus bigeumensis.
